5-methoxycarbonylmethyl-2-thiouridine-tRNA biosynthesis in Aspergillus ochraceoroseus

Class: tRNA modification. Proteins placed by automatic annotation (unreviewed entries).

Member: molybdopterin-synthase adenylyltransferase (EC 2.7.7.80); molybdopterin synthase sulfurtransferase (EC 2.8.1.11). Genes: uba4 (AOCH_000226, A0A0F8UBA1)
  [molybdopterin-synthase sulfur-carrier protein]-C-terminal Gly-Gly + ATP + H(+) = [molybdopterin-synthase sulfur-carrier protein]-C-terminal Gly-Gly-AMP + diphosphate [RHEA:43616]
  [molybdopterin-synthase sulfur-carrier protein]-C-terminal Gly-Gly-AMP + S-sulfanyl-L-cysteinyl-[cysteine desulfurase] + AH2 = [molybdopterin-synthase sulfur-carrier protein]-C-terminal-Gly-aminoethanethioate + L-cysteinyl-[cysteine desulfurase] + A + AMP + 2 H(+) [RHEA:48612]
Member: tRNA carboxymethyluridine synthase (EC 2.3.1.311). Genes: AOCH_003398 (A0A0F8UZK7)
  uridine(34) in tRNA + acetyl-CoA + S-adenosyl-L-methionine + H2O = 5-(carboxymethyl)uridine(34) in tRNA + 5'-deoxyadenosine + L-methionine + CoA + 2 H(+) [RHEA:61020]
Other members. Genes: AOCH_001044 (A0A0F8UQB1), AOCH_001531 (A0A0F8USQ6), AOCH_006191 (A0A0F8UYN1), AOCH_002622 (A0A0F8VET0), URM1 (AOCH_001954, A0A0F8VH69), NCS6 (AOCH_001918, A0A0F8WMD1), AOCH_001955 (A0A0F8XFU2), AOCH_005890 (A0A0F8XQR2)
